Biosynthesis of various plant secondary metabolites - Pseudoduganella albidiflava
KEGG pathway mali00999
Organism: Pseudoduganella albidiflava (Prokaryotes > Bacteria > Betaproteobacteria > Pseudoduganella)
Genes are placed on KEGG's reference pathway by orthology. The organism may not use every step.
Only part of this genome's gene assignments is listed here.
Class: Metabolism > Biosynthesis of other secondary metabolites

## Reactions
cis-beta-D-Glucosyl-2-hydroxycinnamate => cis-2-Hydroxycinnamate. cis-beta-D-Glucosyl-2-hydroxycinnamate + H2O <=> cis-2-Hydroxycinnamate + D-Glucose (R04998, EC 3.2.1.21). Catalysed by beta-glucosidase: EYF70_00295, EYF70_08060, EYF70_15110; beta-glucosidase: EYF70_10455, EYF70_18255.
